4 hydroxyphenylacetate catabolism in Leptospira licerasiae serovar Varillal str VAR 010
Subsystem of EMBL GEMs Leptospira licerasiae serovar Varillal str VAR 010, a genome-scale metabolic model of Leptospira licerasiae serovar Varillal str VAR 010. It holds 7 reactions and 5 genes.
The model file names no subsystems; reactions are grouped by the subsystem or pathway that their identifiers have in BiGG, VMH, KEGG or MetaCyc, so a group may be only a fragment of its pathway.

1. 4 hydroxyphenylacetate 3 monooxygenase nadh (HPA3MO), EC 1.14.14.9
   H+ + NADH + O2 + 4-Hydroxyphenylacetate → H2O + NAD+ + 3-4-Dihydroxyphenylacetate  (cytosol)
   Genes: WP_008590978.1 or WP_010513527.1

2. 3 4 dihydroxyphenylacetate 2 3 dioxygenase (DHPDO), EC 1.13.11.15
   O2 + 3-4-Dihydroxyphenylacetate → H+ + 2-Hydroxy-5-carboxymethylmuconate-Semialdehyde  (cytosol)
   Genes: WP_008591974.1

3. 4 carboxy 2 hydroxymuconate 6 semialdehyde dehydrogenase (CMCMSAD), EC 1.2.1.60
   H2O + NAD+ + 2-Hydroxy-5-carboxymethylmuconate-Semialdehyde → 2 H+ + NADH + 5-Carboxymethyl-2-hydroxymuconate  (cytosol)

4. 5 carboxymethyl 2 hydroxymuconate delta isomerase (CMHMI), EC 5.3.3.10
   5-Carboxymethyl-2-hydroxymuconate → 5-Carboxy-2-oxohept-3-enedioate  (cytosol)

5. 5 carboxy 2 oxohept 3 enedioate decarboxylation (OPTCCL)
   H+ + 5-Carboxy-2-oxohept-3-enedioate → CO2 + 2-Hydroxyhepta-2-4-dienedioate  (cytosol)
   Genes: WP_008589627.1

6. 2hh24dd hydratase (2HH24DDH)
   H2O + 2-Hydroxyhepta-2-4-dienedioate → 4-Hydroxy-2-ketopimelate  (cytosol)

7. 4h2kpi Lyase (4H2KPILY), EC 4.1.2.52
   4-Hydroxy-2-ketopimelate → Pyruvate + Succinic semialdehyde  (cytosol)
   Genes: WP_008590648.1

Genes: WP_008590648.1, WP_008591974.1, WP_008590978.1, WP_010513527.1, WP_008589627.1